NAD(+) biosynthesis in Cruoricaptor ignavus

Class: Cofactor biosynthesis. Proteins placed by automatic annotation (unreviewed entries).

Sub-pathway: iminoaspartate from L-aspartate (oxidase route)
Step 1 of 1: L-aspartate oxidase (EC 1.4.3.16). Genes: SAMN05443429_10480 (A0A1M6DSM2)
  L-aspartate + O2 = iminosuccinate + H2O2 [RHEA:25876]

Sub-pathway: nicotinate D-ribonucleotide from nicotinate
Step 1 of 1: nicotinate phosphoribosyltransferase (EC 6.3.4.21). Genes: pncB (SAMN05443429_101336, A0A1M6ALQ2)
  5-phospho-alpha-D-ribose 1-diphosphate + nicotinate + ATP + H2O = nicotinate beta-D-ribonucleotide + ADP + phosphate + diphosphate [RHEA:36163]

Sub-pathway: deamido-NAD(+) from nicotinate D-ribonucleotide
Step 1 of 1: nicotinate-nucleotide adenylyltransferase (EC 2.7.7.18). Genes: nadD (SAMN05443429_101266, A0A1M6AEP2)
  nicotinate beta-D-ribonucleotide + ATP + H(+) = deamido-NAD(+) + diphosphate [RHEA:22860]

Sub-pathway: NAD(+) from deamido-NAD(+) (ammonia route)
Step 1 of 1: NAD(+) synthase (EC 6.3.1.5). Genes: SAMN05443429_11075 (A0A1M6GYF3)
  deamido-NAD(+) + NH4(+) + ATP = AMP + diphosphate + NAD(+) + H(+) [RHEA:21188]

Sub-pathway: quinolinate from iminoaspartate
Step 1 of 1: quinolinate synthase (EC 2.5.1.72). Genes: nadA (SAMN05443429_101237, A0A1M6ACC5)
  iminosuccinate + dihydroxyacetone phosphate = quinolinate + phosphate + 2 H2O + H(+) [RHEA:25888]

Not placed at a step:
Other members. Genes: SAMN05443429_10441 (A0A1M6DNL7)
